Protein export - Pseudomonas tructae
KEGG pathway ptk03060
Organism: Pseudomonas tructae (Prokaryotes > Bacteria > other Gammaproteobacteria > Pseudomonas)
The steps and any description are KEGG's general ones. This genome's genes are matched to them by orthology.
Class: Genetic Information Processing > Folding, sorting and degradation

The protein export is the active transport of proteins from the cytoplasm to the exterior of the cell, or to the periplasmic compartment in Gram-negative bacteria. The sec dependent pathway is the general protein export system that transports newly synthesized proteins into or across the cell membrane. The translocation channel is formed from a conserved trimeric membrane protein complex, called the Sec61/SecY complex. The twin-arginine translocation (Tat) pathway is another protein transport system that transports folded proteins in bacteria, archaea, and chloroplasts. Many Tat systems comprise three functionally different membrane proteins, TatA, TatB, and TatC, but TatA and TatE seem to have overlapping functions, with TatA having by far the more important role.

## Genes
yidC (EXN22_01565): membrane protein insertase YidC [K03217]
ftsY (EXN22_02800): signal recognition particle-docking protein FtsY [K03110]
secB (EXN22_03225): protein-export chaperone SecB [K03071]
tatC (EXN22_03390): twin-arginine translocase subunit TatC [K03118]
tatB (EXN22_03395): Sec-independent protein translocase subunit TatB [K03117]
EXN22_03400: twin-arginine translocase TatA/TatE family subunit [K03116]
yajC (EXN22_06005): preprotein translocase subunit YajC [K03210]
secD (EXN22_06010): protein translocase subunit SecD [K03072]
secF (EXN22_06015): protein translocase subunit SecF [K03074]
tatC (EXN22_06890): twin-arginine translocase subunit TatC [K03118]
tatB (EXN22_06895): twin-arginine translocase subunit TatB [K03117]
tatA (EXN22_06900): twin-arginine translocase TatA/TatE family subunit [K03116]
EXN22_07025: signal recognition particle protein [K03106; EC 3.6.5.4]
ffs (EXN22_09660): signal recognition particle sRNA small type [K01983]
lepB (EXN22_21860): signal peptidase I [K03100; EC 3.4.21.89]
secA (EXN22_22605): preprotein translocase subunit SecA [K03070; EC 7.4.2.8]
EXN22_23560: lipoprotein signal peptidase [K03101; EC 3.4.23.36]
secG (EXN22_23850): preprotein translocase subunit SecG [K03075]
secY (EXN22_24750): preprotein translocase subunit SecY [K03076]
secE (EXN22_24915): preprotein translocase subunit SecE [K03073]
